AGORA2 Desulfovibrio piger ATCC 29098: Peptide metabolism
Organism: Desulfovibrio piger ATCC 29098
18 reactions and 3 genes.

1. Hydrolysis of L-alanyl-L-aspartate (ALAASP1c), EC 3.4.11.23
   L-alanyl-L-aspartate + H2O ⇌ L-alanine + L-aspartate  (cytosol)
   Genes: 411464.8.peg.1507 or 411464.8.peg.1525 or 411464.8.peg.2037
   MetaNetX MNXR63966

2. Hydrolysis of L-alanyl-L-glutamine (ALAGLN1c), EC 3.4.11.23
   L-alanyl-L-glutamine + H2O ⇌ L-alanine + L-glutamine  (cytosol)
   Genes: 411464.8.peg.1507 or 411464.8.peg.1525 or 411464.8.peg.2037
   MetaNetX MNXR63967

3. Hydrolysis of L-alanyl-L-glutamate (ALAGLU1c), EC 3.4.11.23
   L-alanyl-L-glutamate + H2O ⇌ L-alanine + L-glutamate  (cytosol)
   Genes: 411464.8.peg.1507 or 411464.8.peg.1525 or 411464.8.peg.2037
   MetaNetX MNXR46338

4. Hydrolysis of L-alanylglycine (ALAGLY1c), EC 3.4.11.23
   L-alanylglycine + H2O ⇌ L-alanine + Glycine  (cytosol)
   Genes: 411464.8.peg.1507 or 411464.8.peg.1525 or 411464.8.peg.2037
   MetaNetX MNXR63968

5. Hydrolysis of L-alanyl-L-histidine (ALAHIS1c), EC 3.4.11.23
   L-alanyl-L-histidine + H2O ⇌ L-alanine + L-histidine  (cytosol)
   Genes: 411464.8.peg.1507 or 411464.8.peg.1525 or 411464.8.peg.2037
   MetaNetX MNXR63969

6. Hydrolysis of L-alanyl-L-leucine (ALALEU1c), EC 3.4.11.23
   L-alanyl-L-leucine + H2O ⇌ L-alanine + L-leucine  (cytosol)
   Genes: 411464.8.peg.1507 or 411464.8.peg.1525 or 411464.8.peg.2037
   MetaNetX MNXR14387

7. Hydrolysis of L-alanyl-L-threonine (ALATHR1c), EC 3.4.11.23
   L-alanyl-L-threonine + H2O ⇌ L-alanine + L-threonine  (cytosol)
   Genes: 411464.8.peg.1507 or 411464.8.peg.1525 or 411464.8.peg.2037
   MetaNetX MNXR80879

8. Hydrolysis of L-methionyl-L-alanine (METALA1c), EC 3.4.11.23
   H2O + L-methionyl-L-alanine ⇌ L-alanine + L-methionine  (cytosol)
   Genes: 411464.8.peg.1507 or 411464.8.peg.1525 or 411464.8.peg.2037
   MetaNetX MNXR80876

9. Hydrolysis of Glycyl-L-methionine (GLYMET1c), EC 3.4.11.23
   Glycyl-L-methionine + H2O ⇌ Glycine + L-methionine  (cytosol)
   Genes: 411464.8.peg.1507 or 411464.8.peg.1525 or 411464.8.peg.2037
   MetaNetX MNXR63965

10. Hydrolysis of Glycyl-L-asparagine (GLYASN1c), EC 3.4.11.23
   Glycyl-L-asparagine + H2O ⇌ L-asparagine + Glycine  (cytosol)
   Genes: 411464.8.peg.1507 or 411464.8.peg.1525 or 411464.8.peg.2037
   MetaNetX MNXR63971

11. Hydrolysis of Glycyl-L-aspartate (GLYASP1c), EC 3.4.11.23
   Glycyl-L-aspartate + H2O ⇌ L-aspartate + Glycine  (cytosol)
   Genes: 411464.8.peg.1507 or 411464.8.peg.1525 or 411464.8.peg.2037
   MetaNetX MNXR63975

12. Hydrolysis of Glycyl-L-glutamine (GLYGLN1c), EC 3.4.11.23
   Glycyl-L-glutamine + H2O ⇌ L-glutamine + Glycine  (cytosol)
   Genes: 411464.8.peg.1507 or 411464.8.peg.1525 or 411464.8.peg.2037
   MetaNetX MNXR63972

13. Hydrolysis of Glycyl-L-glutamate (GLYGLU1c), EC 3.4.11.23
   Glycyl-L-glutamate + H2O ⇌ L-glutamate + Glycine  (cytosol)
   Genes: 411464.8.peg.1507 or 411464.8.peg.1525 or 411464.8.peg.2037
   MetaNetX MNXR63973

14. Hydrolysis of Glycylleucine (GLYLEUHYDROc), EC 3.4.11.2
   Glycylleucine + H2O ⇌ Glycine + L-leucine  (cytosol)
   Genes: 411464.8.peg.1507 or 411464.8.peg.1525 or 411464.8.peg.2037
   MetaNetX MNXR100349

15. Hydrolysis of Glycylphenylalanine (GLYPHEHYc), EC 3.4.11.2
   Glycylphenylalanine + H2O ⇌ Glycine + L-phenylalanine  (cytosol)
   Genes: 411464.8.peg.1507 or 411464.8.peg.1525 or 411464.8.peg.2037
   MetaNetX MNXR100357

16. Hydrolysis of Prolylglycine (GLYPROPRO1c), EC 3.4.13.18
   Glycylproline + H2O ⇌ Glycine + L-proline  (cytosol)
   Genes: 411464.8.peg.1507 or 411464.8.peg.1525 or 411464.8.peg.2037
   MetaNetX MNXR100360

17. Hydrolysis of Glycyl-L-tyrosine (GLYTYR1c), EC 3.4.11.23
   Glycyl-L-tyrosine + H2O ⇌ Glycine + L-tyrosine  (cytosol)
   Genes: 411464.8.peg.1507 or 411464.8.peg.1525 or 411464.8.peg.2037
   MetaNetX MNXR29607

18. Gly-Cys aminopeptidase (AMPTASEGC)
   Gly-Cys + H2O → L-cysteine + Glycine  (cytosol)
   Genes: 411464.8.peg.1507 or 411464.8.peg.1525 or 411464.8.peg.2037
   MetaNetX MNXR29604

Genes: 411464.8.peg.1507, 411464.8.peg.1525, 411464.8.peg.2037